Methylamine degradation in Microbispora catharanthi

Class: One-carbon metabolism. Proteins placed by automatic annotation (unreviewed entries).

Other members. Genes: FH610_011765 (A0A5N6BY57), FH610_012040 (A0A5N6BZ13), FH610_006680 (A0A5N6C149)
